One subsystem of EMBL GEMs Microvirga guangxiensis CGMCC 1 7666, a genome-scale metabolic model of Microvirga guangxiensis CGMCC 1 7666: 3 reactions and 5 genes.
The model file names no subsystems; reactions are grouped by the subsystem or pathway that their identifiers have in BiGG, VMH, KEGG or MetaCyc, so a group may be only a fragment of its pathway.

reaction | equation | compartment | EC | gene rule | PMID
Glycolate oxidase | Glycolate + O2 => Glyoxylate + Hydrogen peroxide | cytosol | 1.1.3.15 | WP_091137688.1 and WP_091137693.1 and WP_091137696.1 | -
Glyoxylate oxidase | Glyoxylate + H2O + NAD+ => 2 H+ + NADH + Oxalate | cytosol | - | WP_091138087.1 | -
Glycine oxidase | Glycine + H2O + O2 => Glyoxylate + Hydrogen peroxide + Ammonium | cytosol | 1.4.3.19, 1.4.3.3 | WP_091128747.1 | -

Genes: WP_091138087.1, WP_091137688.1, WP_091137693.1, WP_091137696.1, WP_091128747.1

Subsystem: Glyoxylate and dicarboxylate metabolism